Tetrahydrofolate biosynthesis in Companilactobacillus mindensis DSM 14500

Class: Cofactor biosynthesis. Proteins placed by automatic annotation (unreviewed entries).

Sub-pathway: 5,6,7,8-tetrahydrofolate from 7,8-dihydrofolate
Step 1 of 1: dihydrofolate reductase (EC 1.5.1.3). Genes: FD29_GL001902 (A0A0R1QMB4)
  (6S)-5,6,7,8-tetrahydrofolate + NADP(+) = 7,8-dihydrofolate + NADPH + H(+) [RHEA:15009]
